MapMan bin: Solute transport > channels > CorA family > metal cation transporter (MRS/MGT)
Species: Malus domestica
Database: MapMan bin assignment (PLAZA 5.0)
Identifier: 24.3.3.1
Parent bin: Solute transport > channels > CorA family

Genes assigned to this bin (17):
- MD01G1113000
- MD03G1131000
- MD05G1102700
- MD05G1204800
- MD08G1238500
- MD08G1238700
- MD09G1225700
- MD10G1108400
- MD10G1191900
- MD11G1153500
- MD13G1062600
- MD13G1205200
- MD15G1304300
- MD15G1430500
- MD16G1060900
- MD16G1207000
- MD17G1224500
